CTP biosynthesis via de novo pathway in Eudyptula minor

Class: Pyrimidine metabolism. Proteins placed by automatic annotation (unreviewed entries).

Sub-pathway: CTP from UDP
Step 2 of 2: CTP synthase (glutamine hydrolyzing) (EC 6.3.4.2). Genes: CTPS2 (FQV19_0013930, A0A8J4K762), CTPS1 (FQV19_0001554, A0A8J4NMQ1)
  UTP + L-glutamine + ATP + H2O = CTP + L-glutamate + ADP + phosphate + 2 H(+) [RHEA:26426]
